Organism: Pseudomonas palleroniana. Proteins placed by automatic annotation (unreviewed entries).

Sub-pathway: UMP from uracil
Step 1 of 1: uracil phosphoribosyltransferase (EC 2.4.2.9). Genes: upp (C9383_10205, A0A1H5IGD0)
  UMP + diphosphate = 5-phospho-alpha-D-ribose 1-diphosphate + uracil [RHEA:13017]

Pathway: UMP biosynthesis via salvage pathway (pyrimidine metabolism) in Pseudomonas palleroniana.
